# Solute transport > carrier-mediated transport > MOP superfamily > MATE family > metabolite transporter (DTX)

Organism: Eragrostis curvula
Source: MapMan bin assignment (PLAZA 5.0)

Genes assigned to this bin (113):
EJB05_22303, EJB05_02066, EJB05_24198, EJB05_54865, EJB05_05878, EJB05_01691, EJB05_44917, EJB05_47831, EJB05_03681, EJB05_03566, EJB05_37270, EJB05_24199, EJB05_55875, EJB05_44916, EJB05_03184, EJB05_40717, EJB05_54386, EJB05_41240, EJB05_32366, EJB05_54187, EJB05_05876, EJB05_37277, EJB05_24191, EJB05_28517, EJB05_24089,
EJB05_55771, EJB05_47711, EJB05_47599, EJB05_48555, EJB05_19170, EJB05_24193, EJB05_07758, EJB05_24204, EJB05_24194, EJB05_03185, EJB05_22389, EJB05_23732, EJB05_42595, EJB05_24185, EJB05_24202, EJB05_54059, EJB05_24205, EJB05_17380, EJB05_00330, EJB05_54864, EJB05_43389, EJB05_32895, EJB05_24190, EJB05_12272, EJB05_47755,
EJB05_48793, EJB05_03539, EJB05_22949, EJB05_41018, EJB05_18603, EJB05_30094, EJB05_19171, EJB05_44915, EJB05_05890, EJB05_24192, EJB05_43391, EJB05_24200, EJB05_48668, EJB05_05879, EJB05_24189, EJB05_54379, EJB05_32368, EJB05_05889, EJB05_48795, EJB05_07441, EJB05_45280, EJB05_22293, EJB05_46569, EJB05_55797, EJB05_57319,
EJB05_03461, EJB05_54186, EJB05_12271, EJB05_43388, EJB05_24180, EJB05_24179, EJB05_23725, EJB05_15549, EJB05_19505, EJB05_24197, EJB05_05590, EJB05_22309, EJB05_22568, EJB05_24160, EJB05_16856, EJB05_15561, EJB05_22302, EJB05_42601, EJB05_24201, EJB05_46547, EJB05_24186, EJB05_30284, EJB05_05887, EJB05_54866, EJB05_48669,
EJB05_28509, EJB05_24203, EJB05_22567, EJB05_29775, EJB05_40718, EJB05_24187, EJB05_48777, EJB05_13690, EJB05_12275, EJB05_22435, EJB05_22370, EJB05_24178, EJB05_41232

Identifier: 24.2.4.1.1
Parent bin: Solute transport > carrier-mediated transport > MOP superfamily > MATE family
